Exchange and demand reactions in Streptomyces scabrisporus DSM 41855
Subsystem of EMBL GEMs Streptomyces scabrisporus DSM 41855, a genome-scale metabolic model of Streptomyces scabrisporus DSM 41855. It holds 194 reactions.

Boundary reactions, extracellular space, both ways: (S)-Propane-1,2-diol; D-Glucose; H2O; 2-Dehydro-D-gluconate; H+; 2 Hydroxymethyl phenol; 2-Phosphoglycolate; 3,4-Dihydroxybenzoate; L-Leucine; 3 Hydroxyphenylacetic acid; 3-Methylbutanoic acid; 4-Hydroxybenzaldehyde; 4-Hydroxybenzoate; L-Alanine; Chloride; Dextrin; L-Arabinose; L Arabinitol; 4-Aminobutanoate; Acetaldehyde; Choline; N-Acetylneuraminate; Phosphate; Acetyl-cystine-bimane; Adenosine; Inosine; Ammonium; Adenine; L-Malate; D-Alanyl-D-alanine; L-Asparagine; L-Cysteine; D-Alanine; L-Glutamine; Glycine; L-Serine; L-Threonine; L-Arginine; AMP; Cys-Gly; Maltose; N-Acetyl-D-glucosamine(anhydrous)N-Acetylmuramic acid; D Arabinose; Fe3+; Arbutin; L-Lysine; Ornithine; L-Aspartate; L-Phenylalanine; Arsenite; Arsenate; Potassium; L-Proline; Beta-Alanine; Cellobiose; Bimane; Butanesulfonate; Butanesulfonate; Benzoate; Calcium; 1,5-Diaminopentane; Cellulose (n=4 repeating units); Choline sulfate; Citrate; Magnesium; Mn2+; Co2+; Zinc; Succinate; CMP; CO2; Cytosine; Cu2+; Cyanate; O2; L-Glutamate; Deoxyadenosine; DAMP; Decanoate (n-C10:0); DCMP; Deoxycytidine; DGMP; Deoxyguanosine; Dihydroxyacetone; Deoxyribose; D-Serine; DTMP; 1-deoxy-D-xylulose; Celluose (n=500 repeating units, beta-1,4 glc); D-Galacturonate; Ethanolamine; Ethanesulfonate; Ethanesulfonate; Fe2+; Enterochelin; Formamide; Fumarate; D-Galactose; Galactitol; Reduced glutathione; D Gluconate; D-Glucuronate; Beta-1,3/1,4-glucan (Barley, n=1500, Glc beta1->3,4 Glc); Beta-1,3/1,4-glucan (Barley, n=6, Glc beta1->3,4 Glc); Beta-1,3/1,4-glucan (Barley, n=4, Glc beta1->3,4 Glc); Glycerol 3-phosphate; D-Glyceraldehyde; Glycine betaine; Glycerol; GMP; Guanosine; Guanine; Hydrogen sulfide; 3-hydroxycinnamic acid; Hexanesulfonate; L-Histidine; 4-Hydroxyphenylacetate; 3-(3-hydroxy-phenyl)propionate; Hydroquinone; Hypoxanthine; Hexanoate (n-C6:0); Taurine; Indole 3 acetaldehyde; L-Isoleucine; IMP; Myo-Inositol; Isethionic acid; Isethionate; Lactose; L-Lactate; Laminaribiose; Laminarin (n=30 repeat units, beta -1,3 glc); D-Malate; Maltoheptaose; Maltohexaose; Two linked disacharide pentapeptide murein units (uncrosslinked, middle of chain); Two disacharide linked murein units, pentapeptide crosslinked tetrapeptide (A2pm->D-ala) (middle of chain); Two disacharide linked murein units, pentapeptide corsslinked tripeptide (A2pm->A2pm) (middle of chain); Three linked disacharide pentapeptide murein units (uncrosslinked, middle of chain); Three disacharide linked murein units (pentapeptide crosslinked tetrapeptide (A2pm->D-ala) tetrapeptide corsslinked tetrapeptide (A2pm->D-ala)) (middle of chain); L-Methionine; Undecaprenyl-diphospho-N-acetylmuramoyl-(N-acetylglucosamine)-L-ala-D-glu-meso-2,6-diaminopimeloyl-D-ala-D-ala; Undecaprenyl diphosphate; Methanesulfonate; M-Xylene; Nitrite; UMP; Nitrate; Nitric oxide; Oxaloacetate.

Boundary reactions, extracellular space, both ways: Undecaprenyl diphosphate galactose-rhamnose-mannose-abequose-acetyl; Octanoate (n-C8:0); Orotate; Phenylacetic acid; Phthiocerol dimycocerosate A (Mtb); (R)-Pantothenate; Propionate (n-C3:0); Phenylpropanoate; L-Prolinylglycine; Putrescine; P-methyltoluene; Pyruvate; Sulfate; L-Tryptophan; L-Tyrosine; L-Valine; Raffinose; Spermidine; Urea; D-Ribose; L-Rhamnose; Salmochelin-S4; Salicin; D-Sorbitol; Shikimate; Sulfur; Sulfoacetate; Sulfoacetate; D-tartrate; L-tartrate; Thymidine; Trehalose; Thiosulfate; Uracil; Xanthosine 5'-phosphate; Xanthosine; Xylotriose; D-Xylose; Xylobiose.

Boundary reactions, cytosol, leaves the system: 4-Hydroxy-benzyl alcohol; 5'-deoxyribose; Heme O; Lipoate (protein bound); Siroheme.